One subsystem of EMBL GEMs Prevotella oryzae DSM 17970, a genome-scale metabolic model of Prevotella oryzae DSM 17970: 23 reactions and 27 genes.
The model file names no subsystems; reactions are grouped by the subsystem or pathway that their identifiers have in BiGG, VMH, KEGG or MetaCyc, so a group may be only a fragment of its pathway.

1. 3-deoxy-D-arabino-heptulosonate 7-phosphate synthetase, EC 2.5.1.54
   D-Erythrose 4-phosphate + H2O + Phosphoenolpyruvate → 2-Dehydro-3-deoxy-D-arabino-heptonate 7-phosphate + Phosphate  (cytosol)
   Genes: WP_036876509.1

2. 3-dehydroquinate synthase, EC 4.2.3.4
   2-Dehydro-3-deoxy-D-arabino-heptonate 7-phosphate → 3-Dehydroquinate + Phosphate  (cytosol)
   Genes: WP_036876207.1 or WP_036879039.1

3. 3-dehydroquinate dehydratase, irreversible, EC 4.2.1.10
   3-Dehydroquinate → 3-Dehydroshikimate + H2O  (cytosol)
   Genes: WP_036879647.1

4. Shikimate dehydrogenase, EC 1.1.1.282
   3-Dehydroshikimate + H+ + NADPH ⇌ NADP+ + Shikimate  (cytosol)
   Genes: WP_036877830.1

5. Shikimate kinase, EC 2.7.1.71
   ATP + Shikimate → ADP + H+ + Shikimate 5-phosphate  (cytosol)
   Genes: WP_036879039.1

6. 3-phosphoshikimate 1-carboxyvinyltransferase, EC 2.5.1.19
   Phosphoenolpyruvate + Shikimate 5-phosphate ⇌ 5-O-(1-Carboxyvinyl)-3-phosphoshikimate + Phosphate  (cytosol)
   Genes: WP_036878427.1

7. Chorismate synthase, EC 4.2.3.5
   5-O-(1-Carboxyvinyl)-3-phosphoshikimate → Chorismate + Phosphate  (cytosol)
   Genes: WP_036876416.1

8. Anthranilate synthase, EC 4.1.3.27
   Chorismate + L-Glutamine → Anthranilate + L-Glutamate + H+ + Pyruvate  (cytosol)
   Genes: WP_036876550.1 or WP_036879545.1 or WP_036880532.1 or (WP_036876550.1 and WP_036880532.1)

9. Anthranilate phosphoribosyltransferase, EC 2.4.2.18
   Anthranilate + 5-Phospho-alpha-D-ribose 1-diphosphate → Diphosphate + N-(5-Phospho-D-ribosyl)anthranilate  (cytosol)
   Genes: WP_036876550.1 or WP_036880530.1 or WP_036880532.1

10. Phosphoribosylanthranilate isomerase (irreversible), EC 5.3.1.24
   N-(5-Phospho-D-ribosyl)anthranilate → 1-(2-Carboxyphenylamino)-1-deoxy-D-ribulose 5-phosphate  (cytosol)
   Genes: WP_036880528.1

11. Indole-3-glycerol-phosphate synthase, EC 4.1.1.48
   1-(2-Carboxyphenylamino)-1-deoxy-D-ribulose 5-phosphate + H+ → C'-(3-Indolyl)-glycerol 3-phosphate + CO2 + H2O  (cytosol)
   Genes: WP_036876549.1

12. Tryptophan synthase (indoleglycerol phosphate), EC 4.2.1.20
   C'-(3-Indolyl)-glycerol 3-phosphate + L-Serine → Glyceraldehyde 3-phosphate + H2O + L-Tryptophan  (cytosol)
   Genes: WP_036876548.1 or (WP_036876548.1 and WP_036876551.1) or (WP_036876548.1 and WP_036876561.1)

13. Tryptophan synthase (indoleglycerol phosphate), EC 4.2.1.20
   C'-(3-Indolyl)-glycerol 3-phosphate → Glyceraldehyde 3-phosphate + Indole  (cytosol)
   Genes: WP_036876548.1

14. Tryptophan synthase (indole), EC 4.2.1.20
   Indole + L-Serine → H2O + L-Tryptophan  (cytosol)
   Genes: WP_036876551.1 or WP_036876561.1

15. Phenylalanine transaminase, EC 2.6.1.9
   2-Oxoglutarate + L-Phenylalanine ⇌ L-Glutamate + Phenylpyruvate  (cytosol)
   Genes: WP_036876507.1 or WP_036878488.1 or WP_036879920.1

16. Tyrosine transaminase, EC 2.6.1.1, 2.6.1.5, 2.6.1.57
   2-Oxoglutarate + L-Tyrosine ⇌ 3-(4-Hydroxyphenyl)pyruvate + L-Glutamate  (cytosol)
   Genes: WP_036876507.1 or WP_036878488.1 or WP_036879920.1

17. Indolepyruvate ferredoxin oxidoreductase (hydroxyphenylpyvurate)
   3-(4-Hydroxyphenyl)pyruvate + CoA + Ferredoxin (oxidized form 4:2) ⇌ CO2 + H+ + 4 Hydroxyphenylacetyl CoA C29H42N7O18P3S + Ferredoxin (reduced form 4:2)  (cytosol)
   Genes: (WP_036876727.1 and WP_036876728.1) or (WP_036876522.1 and WP_036876525.1 and WP_036876528.1 and WP_036876530.1)

18. Indolepyruvate ferredoxin oxidoreductase (phenylpyvurate)
   CoA + Phenylpyruvate + Ferredoxin (oxidized form 4:2) ⇌ CO2 + H+ + Phenylacetyl-CoA + Ferredoxin (reduced form 4:2)  (cytosol)
   Genes: (WP_036876727.1 and WP_036876728.1) or (WP_036876522.1 and WP_036876525.1 and WP_036876528.1 and WP_036876530.1)

19. Indolepyruvate ferredoxin oxidoreductase
   CoA + Indolepyruvate + Ferredoxin (oxidized form 4:2) ⇌ CO2 + H+ + Ferredoxin (reduced form 4:2) + S-2-(indol-3-yl)acetyl-CoA  (cytosol)
   Genes: (WP_036876727.1 and WP_036876728.1) or (WP_036876522.1 and WP_036876525.1 and WP_036876528.1 and WP_036876530.1)

20. Chorismate mutase, EC 5.4.99.5
   Chorismate → Prephenate  (cytosol)
   Genes: WP_036876505.1 or WP_036876509.1 or WP_036876512.1

21. Prephenate dehydrogenase, EC 1.3.1.12
   NAD+ + Prephenate → 3-(4-Hydroxyphenyl)pyruvate + CO2 + NADH  (cytosol)
   Genes: WP_036876512.1

22. Prephenate dehydratase, EC 4.2.1.91
   H+ + Prephenate → CO2 + H2O + Phenylpyruvate  (cytosol)
   Genes: WP_036876505.1

23. Indole 3 pyruvate decarboxylase, EC 4.1.1.74
   H+ + Indolepyruvate ⇌ CO2 + Indole 3 acetaldehyde  (cytosol)

Genes: WP_036876550.1, WP_036880530.1, WP_036880532.1, WP_036879545.1, WP_036876505.1, WP_036876509.1, WP_036876512.1, WP_036876416.1, WP_036876207.1, WP_036879039.1, WP_036879647.1, WP_036876549.1, WP_036876727.1, WP_036876728.1, WP_036876522.1, WP_036876525.1, WP_036876528.1, WP_036876530.1, WP_036876507.1, WP_036878488.1, WP_036879920.1, WP_036880528.1, WP_036878427.1, WP_036877830.1, WP_036876548.1, WP_036876551.1, WP_036876561.1

Subsystem: Tyrosine, Tryptophan, and Phenylalanine Metabolism